Glutathione metabolism in Actinomadura verrucosospora

Class: Sulfur metabolism. Proteins placed by automatic annotation (unreviewed entries).

Member: glutathione gamma-glutamate hydrolase (EC 3.4.19.13); gamma-glutamyltransferase (EC 2.3.2.2). Genes: ACTIVE_8012 (A0A7D3W011)
  glutathione + H2O = L-cysteinylglycine + L-glutamate [RHEA:28807]
  an S-substituted glutathione + H2O = an S-substituted L-cysteinylglycine + L-glutamate [RHEA:59468]
  an N-terminal (5-L-glutamyl)-[peptide] + an alpha-amino acid = 5-L-glutamyl amino acid + an N-terminal L-alpha-aminoacyl-[peptide] [RHEA:23904]
